AGORA2 Aeromicrobium massiliense JC14: Alanine and aspartate metabolism
Organism: Aeromicrobium massiliense JC14
8 reactions and 9 genes.

- L-alanine ⇌ D-alanine in the cytosol. Alanine Racemase (EC 5.1.1.1), encoded by HGAM_RS00925.
- 2 D-alanine + ATP → ADP + D-Alanyl-D-alanine + H+ + phosphate in the cytosol. D-alanine--D-alanine ligase (EC 6.3.2.4), no gene assigned.
- D-alanine + FAD + H2O → FADH2 + Ammonium + Pyruvate in the cytosol. D-Amino acid dehydrogenase (EC 1.4.99.1), encoded by HGAM_RS02490.
- 2-methyl-3-oxopropanoate + L-alanine ⇌ (S)-3-aminoisobutyric acid + Pyruvate in the cytosol. ala-L[c]:3-oxopropanoate aminotransferase (EC 2.6.1.18), encoded by HGAM_RS10140.
- L-aspartate + ATP + L-citrulline → AMP + N(omega)-(L-Arginino)succinate + H+ + Diphosphate in the cytosol. Argininosuccinate Synthase (EC 6.3.4.5), encoded by HGAM_RS16305.
- N(omega)-(L-Arginino)succinate ⇌ L-arginine + Fumarate in the cytosol. Argininosuccinate Lyase (EC 4.3.2.1), encoded by HGAM_RS16340.
- L-aspartate → Fumarate + Ammonium in the cytosol. L-aspartase (EC 4.3.1.1), encoded by HGAM_RS09805.
- 2-Oxoglutarate + L-aspartate ⇌ L-glutamate + Oxaloacetate in the cytosol. Aspartate Transaminase (EC 2.6.1.1), encoded by HGAM_RS06865 or HGAM_RS09770 or HGAM_RS05555.

Genes: HGAM_RS00925, HGAM_RS16340, HGAM_RS16305, HGAM_RS09805, HGAM_RS06865, HGAM_RS09770, HGAM_RS05555, HGAM_RS02490, HGAM_RS10140